Nucleotide Metabolism in Kriegella aquimaris DSM 19886
Subsystem of EMBL GEMs Kriegella aquimaris DSM 19886, a genome-scale metabolic model of Kriegella aquimaris DSM 19886. It holds 3 reactions and 3 genes.
The model file names no subsystems; reactions are grouped by the subsystem or pathway that their identifiers have in BiGG, VMH, KEGG or MetaCyc, so a group may be only a fragment of its pathway.

1. Adenylate kinase (Inorganic triphosphate), EC 2.7.4.3
   AMP + Inorganic triphosphate <-> ADP + Diphosphate  (cytosol)
   Genes: WP_089893973.1

2. CMP deaminase, EC 3.5.4.12
   CMP + H+ + H2O -> Ammonium + UMP  (cytosol)
   Genes: WP_089889465.1

3. CTP synthase  NH3, EC 6.3.4.2
   ATP + Ammonium + UTP -> ADP + CTP + 2 H+ + Phosphate  (cytosol)
   Genes: WP_089894440.1

Genes: WP_089893973.1, WP_089889465.1, WP_089894440.1